Pathway: Histidine metabolism - Luteibacter rhizovicinus DSM 16549
KEGG pathway lrz00340
Organism: Luteibacter rhizovicinus DSM 16549 (Prokaryotes > Bacteria > other Gammaproteobacteria > Luteibacter)
Derived from the reference map by orthology, which does not show that the pathway is active here.
Class: Metabolism > Amino acid metabolism

Histidine biosynthesis, PRPP => histidine (module M00026, complete in this genome):
1) 5-Phospho-alpha-D-ribose 1-diphosphate <=> 1-(5-Phospho-D-ribosyl)-ATP. 1-(5-Phospho-D-ribosyl)-ATP + Diphosphate <=> ATP + 5-Phospho-alpha-D-ribose 1-diphosphate (R01071, EC 2.4.2.17). Catalysed by ATP phosphoribosyltransferase: BJI69_13950.
2) 1-(5-Phospho-D-ribosyl)-ATP => Phosphoribosyl-AMP. 1-(5-Phospho-D-ribosyl)-ATP + H2O <=> Phosphoribosyl-AMP + Diphosphate (R04035, EC 3.6.1.31). Catalysed by phosphoribosyl-AMP cyclohydrolase / phosphoribosyl-ATP pyrophosphohydrolase: BJI69_13985.
3) Phosphoribosyl-AMP => 5-(5-Phospho-D-ribosylaminoformimino)-1-(5-phosphoribosyl)-imidazole-4-carboxamide. Phosphoribosyl-AMP + H2O <=> 5-(5-Phospho-D-ribosylaminoformimino)-1-(5-phosphoribosyl)-imidazole-4-carboxamide (R04037, EC 3.5.4.19). Catalysed by phosphoribosyl-AMP cyclohydrolase / phosphoribosyl-ATP pyrophosphohydrolase: BJI69_13985.
4) 5-(5-Phospho-D-ribosylaminoformimino)-1-(5-phosphoribosyl)-imidazole-4-carboxamide <=> N-(5'-Phospho-D-1'-ribulosylformimino)-5-amino-1-(5''-phospho-D-ribosyl)-4-imidazolecarboxamide (R04640, EC 5.3.1.16). Catalysed by phosphoribosylformimino-5-aminoimidazole carboxamide ribotide isomerase: BJI69_13975.
5) N-(5'-Phospho-D-1'-ribulosylformimino)-5-amino-1-(5''-phospho-D-ribosyl)-4-imidazolecarboxamide => D-erythro-1-(Imidazol-4-yl)glycerol 3-phosphate. N-(5'-Phospho-D-1'-ribulosylformimino)-5-amino-1-(5''-phospho-D-ribosyl)-4-imidazolecarboxamide + L-Glutamine <=> D-erythro-1-(Imidazol-4-yl)glycerol 3-phosphate + 1-(5'-Phosphoribosyl)-5-amino-4-imidazolecarboxamide + L-Glutamate (R04558, EC 4.3.2.10). Catalysed by imidazole glycerol-phosphate synthase subunit HisF: BJI69_13980; imidazole glycerol-phosphate synthase subunit HisH: BJI69_13970.
6) D-erythro-1-(Imidazol-4-yl)glycerol 3-phosphate => 3-(Imidazol-4-yl)-2-oxopropyl phosphate. D-erythro-1-(Imidazol-4-yl)glycerol 3-phosphate <=> 3-(Imidazol-4-yl)-2-oxopropyl phosphate + H2O (R03457, EC 4.2.1.19). Catalysed by imidazoleglycerol-phosphate dehydratase / histidinol-phosphatase: BJI69_13965.
7) 3-(Imidazol-4-yl)-2-oxopropyl phosphate <=> L-Histidinol phosphate. L-Histidinol phosphate + 2-Oxoglutarate <=> 3-(Imidazol-4-yl)-2-oxopropyl phosphate + L-Glutamate (R03243, EC 2.6.1.9). Catalysed by histidinol-phosphate aminotransferase: BJI69_13960, BJI69_14090.
8) L-Histidinol phosphate => L-Histidinol. L-Histidinol phosphate + H2O <=> L-Histidinol + Orthophosphate (R03013, EC 3.1.3.15). Catalysed by imidazoleglycerol-phosphate dehydratase / histidinol-phosphatase: BJI69_13965; histidinol-phosphatase: BJI69_02895, BJI69_15395.
9) L-Histidinol => L-Histidinal. L-Histidinol + NAD+ <=> L-Histidinal + NADH + H+ (R03012, EC 1.1.1.23). Catalysed by histidinol dehydrogenase: BJI69_13955.
10) L-Histidinal => L-Histidine. L-Histidinal + H2O + NAD+ <=> L-Histidine + NADH + H+ (R01163, EC 1.1.1.23). Catalysed by histidinol dehydrogenase: BJI69_13955.

Histidine degradation, histidine => N-formiminoglutamate => glutamate (module M00045, complete in this genome):
1) L-Histidine => Urocanate. L-Histidine <=> Urocanate + Ammonia (R01168, EC 4.3.1.3). Catalysed by histidine ammonia-lyase: BJI69_13935.
2) Urocanate => 4-Imidazolone-5-propanoate. 4-Imidazolone-5-propanoate <=> Urocanate + H2O (R02914, EC 4.2.1.49). Catalysed by urocanate hydratase: BJI69_12935.
3) 4-Imidazolone-5-propanoate => N-Formimino-L-glutamate. 4-Imidazolone-5-propanoate + H2O <=> N-Formimino-L-glutamate (R02288, EC 3.5.2.7). Catalysed by imidazolonepropionase: BJI69_15510.
4) N-Formimino-L-glutamate => N-Formyl-L-glutamate. N-Formimino-L-glutamate + H2O <=> N-Formyl-L-glutamate + Ammonia (R02286, EC 3.5.3.13). Catalysed by formimidoylglutamate deiminase: BJI69_15525.
5) N-Formyl-L-glutamate => L-Glutamate. N-Formyl-L-glutamate + H2O <=> Formate + L-Glutamate (R00525, EC 3.5.1.68). Catalysed by N-formylglutamate deformylase: BJI69_00895.

Further reactions:
L-Histidine => Hercynine. L-Histidine + 3 S-Adenosyl-L-methionine + H+ <=> Hercynine + 3 S-Adenosyl-L-homocysteine (R01169, EC 2.1.1.44). Catalysed by L-histidine Nalpha-methyltransferase: BJI69_14685.
Imidazole-4-acetaldehyde => Imidazole-4-acetate. Imidazole-4-acetaldehyde + NAD+ + H2O <=> Imidazole-4-acetate + NADH + H+ (R04065, EC 1.2.1.3). Catalysed by aldehyde dehydrogenase (NAD+): BJI69_01035.
N-Methylhistamine => Methylimidazole acetaldehyde. N-Methylhistamine + H2O + Oxygen <=> Methylimidazole acetaldehyde + Ammonia + Hydrogen peroxide (R04674, EC 1.4.3.4). Catalysed by monoamine oxidase: BJI69_02735.

Modules complete in this genome:
Histidine biosynthesis, PRPP => histidine (M00026)
Histidine degradation, histidine => N-formiminoglutamate => glutamate (M00045)
